Glycine biosynthesis in Aquipseudomonas campi

Class: Amino-acid biosynthesis. Proteins placed by automatic annotation (unreviewed entries).

Sub-pathway: glycine from L-serine
Step 1 of 1: glycine hydroxymethyltransferase (EC 2.1.2.1). Genes: glyA (HNE05_14625, A0A6M8FIJ3)
  (6R)-5,10-methylene-5,6,7,8-tetrahydrofolate + glycine + H2O = (6S)-5,6,7,8-tetrahydrofolate + L-serine [RHEA:15481]
